Organism: Cardamine hirsuta
Source: MapMan bin assignment (PLAZA 5.0)

Genes assigned to this bin (4):
CARHR045310, CARHR087990, CARHR144560, CARHR247310

MapMan bin: Phytohormone action > brassinosteroid > perception and signal transduction > receptor complex > receptor protein kinase (BRI/BRL)
Identifier: 11.3.2.1.1
Parent bin: Phytohormone action > brassinosteroid > perception and signal transduction > receptor complex
